Pathway: Pinene, camphor and geraniol degradation - Anseongella ginsenosidimutans
KEGG pathway agd00907
Organism: Anseongella ginsenosidimutans (Prokaryotes > Bacteria > Bacteroidota > Anseongella)
Projected from a reference pathway through KEGG orthologs, so not all of it need apply to this organism.
Class: Metabolism > Metabolism of terpenoids and polyketides

[Reactions]
- 3-Hydroxy-3-(4-methylpent-3-en-1-yl)glutaryl-CoA => 7-Methyl-3-oxo-6-octenoyl-CoA. 3-Hydroxy-3-(4-methylpent-3-en-1-yl)glutaryl-CoA <=> 7-Methyl-3-oxo-6-octenoyl-CoA + Acetate (R08090, EC 4.1.3.4). Catalysed by hydroxymethylglutaryl-CoA lyase: FRZ59_12705.
- 7-Methyl-3-oxo-6-octenoyl-CoA => 5-Methylhex-4-enoyl-CoA. 7-Methyl-3-oxo-6-octenoyl-CoA + CoA <=> 5-Methylhex-4-enoyl-CoA + Acetyl-CoA (R08091, EC 2.3.1.16). Catalysed by acetyl-CoA acyltransferase: FRZ59_07870.
- 5-Methyl-3-oxo-4-hexenoyl-CoA => 3-Methylcrotonyl-CoA. 5-Methyl-3-oxo-4-hexenoyl-CoA + CoA <=> 3-Methylcrotonyl-CoA + Acetyl-CoA (R08095, EC 2.3.1.16). Catalysed by acetyl-CoA acyltransferase: FRZ59_07870.
